Organism: Glycine max
Source: MapMan bin assignment (PLAZA 5.0)

Genes assigned to this bin (10):
LOC100792353 LOC100800074 LOC100809331 LOC100785311 LOC100781285 LOC100784846 LOC100798449 LOC100787387 LOC100787759 LOC100797636

MapMan bin: Amino acid metabolism > biosynthesis > shikimate family > phenylalanine and tyrosine > arogenate dehydratase (ADT)
Identifier: 4.1.5.2.4
Parent bin: Amino acid metabolism > biosynthesis > shikimate family > phenylalanine and tyrosine
